# DNA replication - Caulobacter sp. K31
KEGG pathway cak03030
Organism: Caulobacter sp. K31 (Prokaryotes > Bacteria > Alphaproteobacteria > Caulobacter)
The steps and any description are KEGG's general ones. This genome's genes are matched to them by orthology.
Class: Genetic Information Processing > Replication and repair

A complex network of interacting proteins and enzymes is required for DNA replication. Generally, DNA replication follows a multistep enzymatic pathway. At the DNA replication fork, a DNA helicase (DnaB or MCM complex) precedes the DNA synthetic machinery and unwinds the duplex parental DNA in cooperation with the SSB or RPA. On the leading strand, replication occurs continuously in a 5 to 3 direction, whereas on the lagging strand, DNA replication occurs discontinuously by synthesis and joining of short Okazaki fragments. In prokaryotes, the leading strand replication apparatus consists of a DNA polymerase (pol III core), a sliding clamp (beta), and a clamp loader (gamma delta complex). The DNA primase (DnaG) is needed to form RNA primers. Normally, during replication of the lagging-strand DNA template, an RNA primer is removed either by an RNase H or by the 5 to 3 exonuclease activity of DNA pol I, and the DNA ligase joins the Okazaki fragments. In eukaryotes, three DNA polymerases (alpha, delta, and epsilon) have been identified. DNA primase forms a permanent complex with DNA polymerase alpha. PCNA and RFC function as a clamp and a clamp loader. FEN 1 and RNase H1 remove the RNA from the Okazaki fragments and DNA ligase I joins the DNA.

## Genes
Caul_5011: DNA polymerase III, epsilon subunit [K02342; EC 2.7.7.7]
Caul_5175: Exonuclease RNase T and DNA polymerase III [K02342; EC 2.7.7.7]
Caul_2022: Exonuclease RNase T and DNA polymerase III [K02342; EC 2.7.7.7]
Caul_3096: Exonuclease RNase T and DNA polymerase III [K02342; EC 2.7.7.7]
Caul_2808: DNA polymerase III, alpha subunit [K02337; EC 2.7.7.7]
Caul_4575: DNA polymerase III, subunits gamma and tau [K02343; EC 2.7.7.7]
Caul_2698: DNA polymerase III, delta prime subunit [K02341; EC 2.7.7.7]
Caul_5028: DNA polymerase III, delta subunit [K02340; EC 2.7.7.7]
Caul_2532: DNA polymerase III chi subunit HolC [K02339; EC 2.7.7.7]
Caul_0162: DNA polymerase III, beta subunit [K02338; EC 2.7.7.7]
Caul_2508: replicative DNA helicase [K02314; EC 5.6.2.3]
Caul_4263: DNA primase [K02316; EC 2.7.7.101]
Caul_2879: single-strand binding protein [K03111]
Caul_5171: single-strand binding protein [K03111]
Caul_5339: single-strand binding protein [K03111]
Caul_4395: Ribonuclease H [K03469; EC 3.1.26.4]
Caul_1251: conserved hypothetical protein [K03469; EC 3.1.26.4]
Caul_4366: Ribonuclease H [K03470; EC 3.1.26.4]
Caul_0221: DNA polymerase I [K02335; EC 2.7.7.7]
Caul_3097: DNA ligase, NAD-dependent [K01972; EC 6.5.1.2]
